Glyoxylate cycle in Deinococcus ficus

Class: Carbohydrate metabolism. Proteins placed by automatic annotation (unreviewed entries).

Sub-pathway: (S)-malate from isocitrate
Step 2 of 2: malate synthase (EC 2.3.3.9). Genes: DFI_05365 (A0A221SV25)
  glyoxylate + acetyl-CoA + H2O = (S)-malate + CoA + H(+) [RHEA:18181]
